Organism: Rhodovulum imhoffii. Proteins placed by automatic annotation (unreviewed entries).

Member: D-alanine--D-alanine ligase (EC 6.3.2.4). Genes: ddl (C8N32_1198, A0A2T5BPH1)
  2 D-alanine + ATP = D-alanyl-D-alanine + ADP + phosphate + H(+) [RHEA:11224]
Member: UDP-N-acetylmuramate dehydrogenase (EC 1.3.1.98). Genes: murB (C8N32_1199, A0A2T5BPP8)
  UDP-N-acetyl-alpha-D-muramate + NADP(+) = UDP-N-acetyl-3-O-(1-carboxyvinyl)-alpha-D-glucosamine + NADPH + H(+) [RHEA:12248]
Member: glutamate racemase (EC 5.1.1.3). Genes: murI (C8N32_11311, A0A2T5BQG3)
  L-glutamate = D-glutamate [RHEA:12813]
Member: UDP-N-acetylmuramoyl-L-alanine--D-glutamate ligase (EC 6.3.2.9). Genes: murD (C8N32_11915, A0A2T5BPI3)
  UDP-N-acetyl-alpha-D-muramoyl-L-alanine + D-glutamate + ATP = UDP-N-acetyl-alpha-D-muramoyl-L-alanyl-D-glutamate + ADP + phosphate + H(+) [RHEA:16429]
Member: UDP-N-acetylglucosamine 1-carboxyvinyltransferase (EC 2.5.1.7). Genes: murA (C8N32_11117, A0A2T5BQX0)
  phosphoenolpyruvate + UDP-N-acetyl-alpha-D-glucosamine = UDP-N-acetyl-3-O-(1-carboxyvinyl)-alpha-D-glucosamine + phosphate [RHEA:18681]
Member: UDP-N-acetylmuramate--L-alanine ligase (EC 6.3.2.8). Genes: murC (C8N32_11912, A0A2T5BPK6)
  UDP-N-acetyl-alpha-D-muramate + L-alanine + ATP = UDP-N-acetyl-alpha-D-muramoyl-L-alanine + ADP + phosphate + H(+) [RHEA:23372]
Member: UDP-N-acetylmuramoyl-L-alanyl-D-glutamate--2,6-diaminopimelate ligase (EC 6.3.2.13). Genes: murE (C8N32_11919, A0A2T5BPQ7)
  UDP-N-acetyl-alpha-D-muramoyl-L-alanyl-D-glutamate + meso-2,6-diaminopimelate + ATP = UDP-N-acetyl-alpha-D-muramoyl-L-alanyl-gamma-D-glutamyl-meso-2,6-diaminopimelate + ADP + phosphate + H(+) [RHEA:23676]
Member: peptidoglycan glycosyltransferase (EC 2.4.99.28). Genes: mtgA (C8N32_1216, A0A2T5BPB0), C8N32_104114 (A0A2T5BU49), C8N32_102203 (A0A2T5BVR5), mrdB (C8N32_101114, A0A2T5BWC7)
  [GlcNAc-(1->4)-Mur2Ac(oyl-L-Ala-gamma-D-Glu-L-Lys-D-Ala-D-Ala)](n)-di-trans,octa-cis-undecaprenyl diphosphate + beta-D-GlcNAc-(1->4)-Mur2Ac(oyl-L-Ala-gamma-D-Glu-L-Lys-D-Ala-D-Ala)-di-trans,octa-cis-undecaprenyl diphosphate = [GlcNAc-(1->4)-Mur2Ac(oyl-L-Ala-gamma-D-Glu-L-Lys-D-Ala-D-Ala)](n+1)-di-trans,octa-cis-undecaprenyl diphosphate + di-trans,octa-cis-undecaprenyl diphosphate + H(+) [RHEA:23708]
Member: UDP-N-acetylmuramoyl-tripeptide--D-alanyl-D-alanine ligase (EC 6.3.2.10). Genes: murF (C8N32_11918, A0A2T5BPI6)
  D-alanyl-D-alanine + UDP-N-acetyl-alpha-D-muramoyl-L-alanyl-gamma-D-glutamyl-meso-2,6-diaminopimelate + ATP = UDP-N-acetyl-alpha-D-muramoyl-L-alanyl-gamma-D-glutamyl-meso-2,6-diaminopimeloyl-D-alanyl-D-alanine + ADP + phosphate + H(+) [RHEA:28374]
Member: phospho-N-acetylmuramoyl-pentapeptide-transferase (EC 2.7.8.13). Genes: mraY (C8N32_11917, A0A2T5BPI5)
  UDP-N-acetyl-alpha-D-muramoyl-L-alanyl-gamma-D-glutamyl-meso-2,6-diaminopimeloyl-D-alanyl-D-alanine + di-trans,octa-cis-undecaprenyl phosphate = di-trans,octa-cis-undecaprenyl diphospho-N-acetyl-alpha-D-muramoyl-L-alanyl-D-glutamyl-meso-2,6-diaminopimeloyl-D-alanyl-D-alanine + UMP [RHEA:28386]
Member: undecaprenyldiphospho-muramoylpentapeptide beta-N-acetylglucosaminyltransferase (EC 2.4.1.227). Genes: murG (C8N32_11913, A0A2T5BPI7)
  di-trans,octa-cis-undecaprenyl diphospho-N-acetyl-alpha-D-muramoyl-L-alanyl-D-glutamyl-meso-2,6-diaminopimeloyl-D-alanyl-D-alanine + UDP-N-acetyl-alpha-D-glucosamine = di-trans,octa-cis-undecaprenyl diphospho-[N-acetyl-alpha-D-glucosaminyl-(1->4)]-N-acetyl-alpha-D-muramoyl-L-alanyl-D-glutamyl-meso-2,6-diaminopimeloyl-D-alanyl-D-alanine + UDP + H(+) [RHEA:31227]
Other members. Genes: murJ (C8N32_12414, A0A2T5BNX8), C8N32_11650 (A0A2T5BQ54), C8N32_10916 (A0A2T5BRH6), C8N32_10914 (A0A2T5BRH7), C8N32_10853 (A0A2T5BS15), C8N32_105104 (A0A2T5BTI1), C8N32_103163 (A0A2T5BUX3), C8N32_101284 (A0A2T5BWS3)

Pathway: peptidoglycan biosynthesis (cell wall biogenesis) in Rhodovulum imhoffii.
